A KEGG organism pathway
Organism: Prunus avium (sweet cherry) (Eukaryotes > Plants > Eudicots > Rose family)
The steps and any description are KEGG's general ones. This genome's genes are matched to them by orthology.

[Reactions]
  (S)-Scoulerine => Isocorypalmine. S-Adenosyl-L-methionine + (S)-Scoulerine <=> S-Adenosyl-L-homocysteine + Isocorypalmine (R03835, EC 2.1.1.117). Catalysed by (S)-scoulerine 9-O-methyltransferase: 110774000.
  Dopamine => 3,4-Dihydroxyphenylacetaldehyde. Dopamine + H2O + Oxygen <=> 3,4-Dihydroxyphenylacetaldehyde + Ammonia + Hydrogen peroxide (R04300, EC 1.4.3.21). Catalysed by primary-amine oxidase: 110745884, 110753666, 110755050, 110755051, AO1 (110755052), 110755818.
  L-Tyrosine => 3,4-Dihydroxy-L-phenylalanine. Oxygen + 2 L-Tyrosine <=> 2 3,4-Dihydroxy-L-phenylalanine (R00031, EC 1.10.3.1). Catalysed by polyphenol oxidase: 110770865, 110770866, 110770878, 110770879, 110770886, 110770889, 110774247.
  3,4-Dihydroxy-L-phenylalanine => Dopamine. 3,4-Dihydroxy-L-phenylalanine <=> Dopamine + CO2 (R02080, EC 4.1.1.28). Catalysed by aromatic-L-amino-acid/L-tryptophan decarboxylase: 110747040, 110755508, 110760942, AAS (110771329), 110772230.
  L-Tyrosine => 3-(4-Hydroxyphenyl)pyruvate. L-Tyrosine + 2-Oxoglutarate <=> 3-(4-Hydroxyphenyl)pyruvate + L-Glutamate (R00734, EC 2.6.1.1, 2.6.1.5). Catalysed by aspartate aminotransferase, chloroplastic: ASP5 (110762622); tyrosine aminotransferase: TAT7 (110774455); aspartate aminotransferase, cytoplasmic: ASP3 (110761194), 110761231; aspartate aminotransferase, mitochondrial: 110747383, ASP1 (110764293); bifunctional aspartate aminotransferase and glutamate/aspartate-prephenate aminotransferase: AAT (110745611).
  L-Tyrosine => Tyramine. L-Tyrosine <=> Tyramine + CO2 (R00736, EC 4.1.1.28). Catalysed by aromatic-L-amino-acid/L-tryptophan decarboxylase: 110747040, 110755508, 110760942, AAS, 110772230.

The pathway described above: Isoquinoline alkaloid biosynthesis - Prunus avium (sweet cherry)
KEGG pathway pavi00950
Class: Metabolism > Biosynthesis of other secondary metabolites
